Pathway: Nitrogen metabolism - Labilithrix luteola
KEGG pathway llu00910
Organism: Labilithrix luteola (Prokaryotes > Bacteria > Myxococcota > Labilithrix)
The steps and any description are KEGG's general ones. This genome's genes are matched to them by orthology.
Only part of this genome's gene assignments is listed here.
Class: Metabolism > Energy metabolism

## Reactions
  Hydroxylamine => Nitrite. Hydroxylamine + H2O + 4 Ferricytochrome c <=> Nitrite + 4 Ferrocytochrome c + 5 H+ (R10164, EC 1.7.2.6). Catalysed by hydroxylamine dehydrogenase: AKJ09_07040.
  Ammonia => L-Glutamine. ATP + L-Glutamate + Ammonia <=> ADP + Orthophosphate + L-Glutamine (R00253, EC 6.3.1.2). Catalysed by glutamine synthetase: AKJ09_03571, AKJ09_06135.
  L-Glutamine => L-Glutamate. 2 L-Glutamate + 2 Oxidized ferredoxin <=> L-Glutamine + 2-Oxoglutarate + 2 Reduced ferredoxin + 2 H+ (R00021, EC 1.4.7.1). Catalysed by glutamate synthase (ferredoxin): AKJ09_04334.
  L-Glutamate <=> Ammonia. L-Glutamate + NAD+ + H2O <=> 2-Oxoglutarate + Ammonia + NADH + H+ (R00243, EC 1.4.1.3). Catalysed by glutamate dehydrogenase (NAD(P)+): AKJ09_00840.
  L-Glutamate <=> Ammonia. L-Glutamate + NADP+ + H2O <=> 2-Oxoglutarate + Ammonia + NADPH + H+ (R00248, EC 1.4.1.13, 1.4.1.3). Catalysed by glutamate dehydrogenase (NAD(P)+): AKJ09_00840; glutamate synthase (NADPH) small chain: AKJ09_04335.
  L-Glutamine => L-Glutamate. 2 L-Glutamate + NADP+ <=> L-Glutamine + 2-Oxoglutarate + NADPH + H+ (R00114, EC 1.4.1.13). Catalysed by glutamate synthase (NADPH) small chain: AKJ09_04335.
  CO2 => HCO3-. HCO3- + H+ <=> CO2 + H2O (R10092, EC 4.2.1.1). Catalysed by carbonic anhydrase: AKJ09_05499, AKJ09_07255, AKJ09_08079.
  HCO3- + Cyanate => Carbamate. Cyanate + H+ + HCO3- <=> CO2 + Carbamate (R03546, EC 4.2.1.104). Catalysed by cyanate lyase: AKJ09_02374.
  2-Nitropropane => Nitrite. Ethylnitronate + Oxygen + Reduced FMN <=> Acetaldehyde + Nitrite + FMN + H2O (R00025, EC 1.13.12.16). Catalysed by nitronate monooxygenase: AKJ09_02602, AKJ09_04427.
